L-arabinose degradation via L-arabinitol in Aspergillus nidulans FGSC A4

Class: Carbohydrate degradation. Proteins placed by automatic annotation (unreviewed entries).

Sub-pathway: D-xylulose 5-phosphate from L-arabinose (fungal route)
Step 4 of 5: D-xylulose reductase (EC 1.1.1.9). Genes: ANIA_08552 (Q5AT28)
  xylitol + NAD(+) = D-xylulose + NADH + H(+) [RHEA:20433]

Not placed at a step:
Other members. Genes: ANIA_08109 (Q5AUC1), ANIA_04336 (Q5B544), ANIA_02666 (Q5B9W4)
